# RNA processing > mRNA silencing > miRNA pathway > DCL1-HYL1 miRNA biogenesis complex > component TOUGH

Organism: Carpinus fangiana
Source: MapMan bin assignment (PLAZA 5.0)

Genes assigned to this bin (2):
- Cfa019845
- Cfa026338

Identifier: 16.9.2.1.4
Parent bin: RNA processing > mRNA silencing > miRNA pathway > DCL1-HYL1 miRNA biogenesis complex
